Spta1
Organism: Rattus norvegicus (translated from human by orthology)
Identifier: D4A678

Regulation collected from pathway and interaction resources:
Signalling regulators without a cited paper, each acts on Spta1: A6J4J4 [SPIKE]
Yy1 induces transcription of Spta1 [ExTRI, NTNU.Curated; PMID 12759432, 17287852]
Gata1 (Erythroid transcription factor) induces transcription of Spta1 [ENCODE-proximal, SIGNOR; PMID 10037687]
Binding partners, no direction known: Abi1 [HPRD, Lit-BM-17, SPIKE; PMID 9593709, 17145710]; Ank1 [BioGRID, HINT; PMID 15929114, 2971657]; Evl [DOMINO, HPRD; PMID 16336193]; Sptb [BioGRID, DIP, HINT, HPRD, IntAct, Lit-BM-17, SPIKE; PMID 1634521, 8226774, 12820899, 20197550, 33961781, 17145710]; Vasp [DOMINO, HPRD; PMID 16336193]